# Photosynthesis > photophosphorylation > linear electron flow > ferredoxin electron carrier activities

Organism: Beta vulgaris subsp. vulgaris
Source: MapMan bin assignment (MapMan store resource 534)

Photosynthesis > photophosphorylation > linear electron flow > ferredoxin electron carrier activities > ferredoxin (Fd) targeted to NADP reduction (4):
bv2_024300_ciwa, bv7_176080_iitr, bv8_195650_xhzi, bv8_196730_uzpt

Photosynthesis > photophosphorylation > linear electron flow > ferredoxin electron carrier activities > ferredoxin (FdC) targeted to non-NADP reduction (2):
bv5_106170_wohi, bv5_124030_mgsr

Identifier: 1.1.5.1
Parent bin: Photosynthesis > photophosphorylation > linear electron flow
Child terms with annotated genes: Photosynthesis > photophosphorylation > linear electron flow > ferredoxin electron carrier activities > ferredoxin (Fd) targeted to NADP reduction (4); Photosynthesis > photophosphorylation > linear electron flow > ferredoxin electron carrier activities > ferredoxin (FdC) targeted to non-NADP reduction (2)
